Organism: Brassica rapa FPsc
Source: Brapa_FPscCyc table of 20180702 (computationally predicted pathway/genome database)

Steps:
1. H+ + (S)-reticuline + NADPH + dioxygen => (S)-corytuberine + NADP+ + 2 H2O (EC 1.14.21)
   no enzyme is linked to this step in the database
2. S-adenosyl-L-methionine + (S)-corytuberine => H+ + magnoflorine + S-adenosyl-L-homocysteine (EC 2.1.1)
   enzyme: S-adenosyl-L-methionine:(S)-corytuberine-N-methyltransferase, encoded by Brara.A00481, Brara.K00672

Genes (2): Brara.A00481, Brara.K00672

Pathway name: magnoflorine biosynthesis

Identifier: PWY-5876
Pathway class: Isoquinoline and Benzylisoquinoline Alkaloid Biosynthesis
Evidence in the reference record: computational

Summary (from the reference record of this pathway):
Magnoflorine is an aporphine-type of isoquinoline alkaloid. It was shown to have anti-oxidant activity against the oxidation of low density lipoprotein (LDL)[PMID 17973202]. Our knowledge of magnoflorine biosynthesis came mainly from a recent study in C. japonica[PMID 18230623]. Magnoflorine is derived from (S)-reticuline via an intramolecular C-C phenol-coupling reaction, catalyzed by a novel cytochrome P450, CYP80G2. This C-C phenol-coupling reaction is analogous to the conversion of (R)-reticuline to salutaridine in morphine biosynthesis. In cultured C. japonica cells, berberine is a major alkaloid, and magnoflorine is produced at moderate level.
